Organism: Rhodovastum atsumiense. Proteins placed by automatic annotation (unreviewed entries).

Sub-pathway: glutathione from L-cysteine and L-glutamate
Step 2 of 2: glutathione synthase (EC 6.3.2.3). Genes: gshB (F1189_05880, A0A5M6IY03)
  gamma-L-glutamyl-L-cysteine + glycine + ATP = glutathione + ADP + phosphate + H(+) [RHEA:13557]

Pathway: glutathione biosynthesis (sulfur metabolism) in Rhodovastum atsumiense.
